Organism: Alternaria arborescens. Proteins placed by automatic annotation (unreviewed entries).

Sub-pathway: alpha-D-mannose 1-phosphate from D-fructose 6-phosphate
Step 1 of 2: mannose-6-phosphate isomerase (EC 5.3.1.8). Genes: AA0113_g890 (A0A4Q4SQ37), AA0113_g7312 (A0A4V1X4K9)
  D-mannose 6-phosphate = D-fructose 6-phosphate [RHEA:12356]
Step 2 of 2: phosphomannomutase (EC 5.4.2.8). Genes: AA0113_g8975 (A0A4Q4RFA8)
  alpha-D-mannose 1-phosphate = D-mannose 6-phosphate [RHEA:11140]

Sub-pathway: GDP-alpha-D-mannose from alpha-D-mannose 1-phosphate (GTP route)
Step 1 of 1: mannose-1-phosphate guanylyltransferase (EC 2.7.7.13). Genes: AA0113_g1727 (A0A4Q4SMF6)
  alpha-D-mannose 1-phosphate + GTP + H(+) = GDP-alpha-D-mannose + diphosphate [RHEA:15229]

Pathway: GDP-alpha-D-mannose biosynthesis (nucleotide-sugar biosynthesis) in Alternaria arborescens.
